# Carubv10023434m.g targets

Organism: Capsella rubella
Source: PlantRegMap
Method: promoter scan with the factor's binding motif, no further support

Genes with the motif in their promoter (621):
Carubv10000011m.g, Carubv10000104m.g, Carubv10000175m.g, Carubv10000221m.g, Carubv10000222m.g, Carubv10000233m.g, Carubv10000241m.g, Carubv10000246m.g, Carubv10000277m.g, Carubv10000362m.g, Carubv10000396m.g, Carubv10000453m.g, Carubv10000515m.g, Carubv10000631m.g, Carubv10000751m.g, Carubv10000866m.g, Carubv10000881m.g, Carubv10000912m.g, Carubv10000968m.g, Carubv10000987m.g, Carubv10001082m.g, Carubv10001146m.g, Carubv10001341m.g, Carubv10001357m.g, Carubv10001557m.g,
Carubv10001578m.g, Carubv10001596m.g, Carubv10001614m.g, Carubv10001653m.g, Carubv10001743m.g, Carubv10001755m.g, Carubv10001786m.g, Carubv10001802m.g, Carubv10001819m.g, Carubv10001862m.g, Carubv10001903m.g, Carubv10001973m.g, Carubv10002031m.g, Carubv10002047m.g, Carubv10002077m.g, Carubv10002094m.g, Carubv10002137m.g, Carubv10002218m.g, Carubv10002282m.g, Carubv10002355m.g, Carubv10002372m.g, Carubv10002462m.g, Carubv10002525m.g, Carubv10002547m.g, Carubv10002647m.g,
Carubv10002648m.g, Carubv10002738m.g, Carubv10002774m.g, Carubv10002776m.g, Carubv10002809m.g, Carubv10002813m.g, Carubv10002896m.g, Carubv10002918m.g, Carubv10002942m.g, Carubv10002976m.g, Carubv10002994m.g, Carubv10003091m.g, Carubv10003159m.g, Carubv10003226m.g, Carubv10003260m.g, Carubv10003269m.g, Carubv10003286m.g, Carubv10003405m.g, Carubv10003475m.g, Carubv10003503m.g, Carubv10003704m.g, Carubv10003712m.g, Carubv10003752m.g, Carubv10003758m.g, Carubv10003763m.g,
Carubv10003765m.g, Carubv10003871m.g, Carubv10003889m.g, Carubv10003928m.g, Carubv10003938m.g, Carubv10003963m.g, Carubv10003999m.g, Carubv10004019m.g, Carubv10004020m.g, Carubv10004052m.g, Carubv10004100m.g, Carubv10004104m.g, Carubv10004176m.g, Carubv10004310m.g, Carubv10004312m.g, Carubv10004319m.g, Carubv10004382m.g, Carubv10004387m.g, Carubv10004477m.g, Carubv10004574m.g, Carubv10004581m.g, Carubv10004613m.g, Carubv10004681m.g, Carubv10004719m.g, Carubv10004745m.g,
Carubv10004856m.g, Carubv10004931m.g, Carubv10004938m.g, Carubv10004962m.g, Carubv10004978m.g, Carubv10005140m.g, Carubv10005185m.g, Carubv10005233m.g, Carubv10005278m.g, Carubv10005283m.g, Carubv10005284m.g, Carubv10005299m.g, Carubv10005333m.g, Carubv10005338m.g, Carubv10005384m.g, Carubv10005387m.g, Carubv10005421m.g, Carubv10005491m.g, Carubv10005519m.g, Carubv10005533m.g, Carubv10005546m.g, Carubv10005586m.g, Carubv10005611m.g, Carubv10005619m.g, Carubv10005765m.g,
Carubv10005809m.g, Carubv10005817m.g, Carubv10005824m.g, Carubv10005830m.g, Carubv10005945m.g, Carubv10005975m.g, Carubv10005999m.g, Carubv10006009m.g, Carubv10006012m.g, Carubv10006022m.g, Carubv10006031m.g, Carubv10006047m.g, Carubv10006191m.g, Carubv10006241m.g, Carubv10006315m.g, Carubv10006334m.g, Carubv10006440m.g, Carubv10006478m.g, Carubv10006495m.g, Carubv10006496m.g, Carubv10006609m.g, Carubv10006683m.g, Carubv10006803m.g, Carubv10006959m.g, Carubv10006965m.g,
Carubv10007001m.g, Carubv10007015m.g, Carubv10007052m.g, Carubv10007065m.g, Carubv10007078m.g, Carubv10007090m.g, Carubv10007232m.g, Carubv10007395m.g, Carubv10007469m.g, Carubv10007496m.g, Carubv10007512m.g, Carubv10007603m.g, Carubv10007636m.g, Carubv10007653m.g, Carubv10007753m.g, Carubv10007775m.g, Carubv10007830m.g, Carubv10007907m.g, Carubv10008021m.g, Carubv10008024m.g, Carubv10008036m.g, Carubv10008071m.g, Carubv10008237m.g, Carubv10008378m.g, Carubv10008385m.g,
Carubv10008455m.g, Carubv10008525m.g, Carubv10008594m.g, Carubv10008598m.g, Carubv10008686m.g, Carubv10008694m.g, Carubv10008752m.g, Carubv10008758m.g, Carubv10008779m.g, Carubv10008818m.g, Carubv10008952m.g, Carubv10008976m.g, Carubv10009056m.g, Carubv10009097m.g, Carubv10009275m.g, Carubv10009573m.g, Carubv10009654m.g, Carubv10009657m.g, Carubv10009659m.g, Carubv10009794m.g, Carubv10009833m.g, Carubv10009856m.g, Carubv10009857m.g, Carubv10009873m.g, Carubv10009878m.g,
Carubv10009904m.g, Carubv10009966m.g, Carubv10010022m.g, Carubv10010058m.g, Carubv10010064m.g, Carubv10010092m.g, Carubv10010100m.g, Carubv10010116m.g, Carubv10010145m.g, Carubv10010230m.g, Carubv10010275m.g, Carubv10010305m.g, Carubv10010355m.g, Carubv10010358m.g, Carubv10010383m.g, Carubv10010415m.g, Carubv10010439m.g, Carubv10010466m.g, Carubv10010522m.g, Carubv10010571m.g, Carubv10010716m.g, Carubv10010793m.g, Carubv10010807m.g, Carubv10010895m.g, Carubv10010945m.g,
Carubv10010959m.g, Carubv10011004m.g, Carubv10011026m.g, Carubv10011074m.g, Carubv10011128m.g, Carubv10011139m.g, Carubv10011177m.g, Carubv10011191m.g, Carubv10011199m.g, Carubv10011209m.g, Carubv10011234m.g, Carubv10011333m.g, Carubv10011386m.g, Carubv10011538m.g, Carubv10011565m.g, Carubv10011589m.g, Carubv10011735m.g, Carubv10011739m.g, Carubv10011781m.g, Carubv10011862m.g, Carubv10011901m.g, Carubv10011963m.g, Carubv10011993m.g, Carubv10012144m.g, Carubv10012291m.g,
Carubv10012311m.g, Carubv10012341m.g, Carubv10012412m.g, Carubv10012417m.g, Carubv10012421m.g, Carubv10012538m.g, Carubv10012566m.g, Carubv10012654m.g, Carubv10012709m.g, Carubv10012784m.g, Carubv10012821m.g, Carubv10012850m.g, Carubv10013096m.g, Carubv10013098m.g, Carubv10013102m.g, Carubv10013170m.g, Carubv10013229m.g, Carubv10013295m.g, Carubv10013352m.g, Carubv10013391m.g, Carubv10013433m.g, Carubv10013475m.g, Carubv10013499m.g, Carubv10013530m.g, Carubv10013531m.g,
Carubv10013551m.g, Carubv10013635m.g, Carubv10013710m.g, Carubv10013727m.g, Carubv10013935m.g, Carubv10013971m.g, Carubv10014001m.g, Carubv10014048m.g, Carubv10014101m.g, Carubv10014116m.g, Carubv10014153m.g, Carubv10014166m.g, Carubv10014167m.g, Carubv10014203m.g, Carubv10014258m.g, Carubv10014295m.g, Carubv10014327m.g, Carubv10014484m.g, Carubv10014513m.g, Carubv10014529m.g, Carubv10014544m.g, Carubv10014577m.g, Carubv10014584m.g, Carubv10014609m.g, Carubv10014619m.g,
Carubv10014675m.g, Carubv10014752m.g, Carubv10014773m.g, Carubv10014783m.g, Carubv10014791m.g, Carubv10014869m.g, Carubv10014915m.g, Carubv10014920m.g, Carubv10014932m.g, Carubv10014937m.g, Carubv10014973m.g, Carubv10015011m.g, Carubv10015017m.g, Carubv10015030m.g, Carubv10015051m.g, Carubv10015119m.g, Carubv10015148m.g, Carubv10015248m.g, Carubv10015278m.g, Carubv10015371m.g, Carubv10015425m.g, Carubv10015512m.g, Carubv10015675m.g, Carubv10015676m.g, Carubv10015766m.g,
Carubv10015806m.g, Carubv10015955m.g, Carubv10015960m.g, Carubv10015983m.g, Carubv10016007m.g, Carubv10016043m.g, Carubv10016189m.g, Carubv10016204m.g, Carubv10016274m.g, Carubv10016359m.g, Carubv10016380m.g, Carubv10016384m.g, Carubv10016479m.g, Carubv10016514m.g, Carubv10016793m.g, Carubv10016815m.g, Carubv10016855m.g, Carubv10016864m.g, Carubv10016871m.g, Carubv10016886m.g, Carubv10016904m.g, Carubv10016935m.g, Carubv10017004m.g, Carubv10017016m.g, Carubv10017034m.g,
Carubv10017191m.g, Carubv10017208m.g, Carubv10017244m.g, Carubv10017290m.g, Carubv10017328m.g, Carubv10017407m.g, Carubv10017414m.g, Carubv10017489m.g, Carubv10017559m.g, Carubv10017600m.g, Carubv10017641m.g, Carubv10017664m.g, Carubv10017699m.g, Carubv10017727m.g, Carubv10017806m.g, Carubv10017826m.g, Carubv10017832m.g, Carubv10017880m.g, Carubv10017959m.g, Carubv10017960m.g, Carubv10017966m.g, Carubv10018011m.g, Carubv10018030m.g, Carubv10018031m.g, Carubv10018049m.g,
Carubv10018064m.g, Carubv10018070m.g, Carubv10018131m.g, Carubv10018166m.g, Carubv10018175m.g, Carubv10018177m.g, Carubv10018258m.g, Carubv10018380m.g, Carubv10018490m.g, Carubv10018492m.g, Carubv10018506m.g, Carubv10018516m.g, Carubv10018522m.g, Carubv10018605m.g, Carubv10018659m.g, Carubv10018688m.g, Carubv10018695m.g, Carubv10018698m.g, Carubv10018763m.g, Carubv10018766m.g, Carubv10018777m.g, Carubv10018781m.g, Carubv10018830m.g, Carubv10018877m.g, Carubv10018900m.g,
Carubv10018965m.g, Carubv10019117m.g, Carubv10019122m.g, Carubv10019139m.g, Carubv10019144m.g, Carubv10019308m.g, Carubv10019324m.g, Carubv10019396m.g, Carubv10019405m.g, Carubv10019542m.g, Carubv10019553m.g, Carubv10019609m.g, Carubv10019622m.g, Carubv10019639m.g, Carubv10019641m.g, Carubv10019666m.g, Carubv10019733m.g, Carubv10019755m.g, Carubv10019759m.g, Carubv10019885m.g, Carubv10019912m.g, Carubv10019916m.g, Carubv10020083m.g, Carubv10020116m.g, Carubv10020142m.g,
Carubv10020153m.g, Carubv10020159m.g, Carubv10020161m.g, Carubv10020182m.g, Carubv10020209m.g, Carubv10020242m.g, Carubv10020280m.g, Carubv10020297m.g, Carubv10020477m.g, Carubv10020498m.g, Carubv10020519m.g, Carubv10020526m.g, Carubv10020539m.g, Carubv10020648m.g, Carubv10020662m.g, Carubv10020688m.g, Carubv10020779m.g, Carubv10020797m.g, Carubv10020825m.g, Carubv10020893m.g, Carubv10020913m.g, Carubv10020960m.g, Carubv10020967m.g, Carubv10021003m.g, Carubv10021029m.g,
Carubv10021044m.g, Carubv10021086m.g, Carubv10021088m.g, Carubv10021173m.g, Carubv10021196m.g, Carubv10021226m.g, Carubv10021246m.g, Carubv10021316m.g, Carubv10021333m.g, Carubv10021372m.g, Carubv10021681m.g, Carubv10021699m.g, Carubv10021703m.g, Carubv10021752m.g, Carubv10021918m.g, Carubv10021938m.g, Carubv10022188m.g, Carubv10022327m.g, Carubv10022369m.g, Carubv10022382m.g, Carubv10022414m.g, Carubv10022427m.g, Carubv10022454m.g, Carubv10022500m.g, Carubv10022506m.g,
Carubv10022515m.g, Carubv10022538m.g, Carubv10022572m.g, Carubv10022616m.g, Carubv10022630m.g, Carubv10022653m.g, Carubv10022702m.g, Carubv10022715m.g, Carubv10022757m.g, Carubv10022768m.g, Carubv10022819m.g, Carubv10022873m.g, Carubv10022928m.g, Carubv10022958m.g, Carubv10023006m.g, Carubv10023086m.g, Carubv10023095m.g, Carubv10023102m.g, Carubv10023123m.g, Carubv10023173m.g, Carubv10023195m.g, Carubv10023207m.g, Carubv10023225m.g, Carubv10023243m.g, Carubv10023292m.g,
Carubv10023368m.g, Carubv10023494m.g, Carubv10023572m.g, Carubv10023591m.g, Carubv10023608m.g, Carubv10023620m.g, Carubv10023670m.g, Carubv10023674m.g, Carubv10023738m.g, Carubv10023742m.g, Carubv10023788m.g, Carubv10023856m.g, Carubv10023923m.g, Carubv10023995m.g, Carubv10024104m.g, Carubv10024133m.g, Carubv10024173m.g, Carubv10024204m.g, Carubv10024261m.g, Carubv10024274m.g, Carubv10024283m.g, Carubv10024284m.g, Carubv10024297m.g, Carubv10024303m.g, Carubv10024325m.g,
Carubv10024338m.g, Carubv10024339m.g, Carubv10024388m.g, Carubv10024398m.g, Carubv10024433m.g, Carubv10024442m.g, Carubv10024450m.g, Carubv10024481m.g, Carubv10024548m.g, Carubv10024785m.g, Carubv10024818m.g, Carubv10024834m.g, Carubv10024932m.g, Carubv10024944m.g, Carubv10024952m.g, Carubv10024958m.g, Carubv10025058m.g, Carubv10025135m.g, Carubv10025245m.g, Carubv10025265m.g, Carubv10025310m.g, Carubv10025327m.g, Carubv10025397m.g, Carubv10025418m.g, Carubv10025434m.g,
Carubv10025466m.g, Carubv10025502m.g, Carubv10025509m.g, Carubv10025551m.g, Carubv10025702m.g, Carubv10025760m.g, Carubv10025763m.g, Carubv10025772m.g, Carubv10025791m.g, Carubv10025798m.g, Carubv10025808m.g, Carubv10025842m.g, Carubv10025928m.g, Carubv10025986m.g, Carubv10026044m.g, Carubv10026124m.g, Carubv10026252m.g, Carubv10026271m.g, Carubv10026329m.g, Carubv10026334m.g, Carubv10026403m.g, Carubv10026413m.g, Carubv10026443m.g, Carubv10026484m.g, Carubv10026485m.g,
Carubv10026562m.g, Carubv10026602m.g, Carubv10026653m.g, Carubv10026723m.g, Carubv10026739m.g, Carubv10026763m.g, Carubv10026824m.g, Carubv10026879m.g, Carubv10026904m.g, Carubv10026940m.g, Carubv10026952m.g, Carubv10026966m.g, Carubv10026976m.g, Carubv10026982m.g, Carubv10027011m.g, Carubv10027105m.g, Carubv10027110m.g, Carubv10027116m.g, Carubv10027137m.g, Carubv10027175m.g, Carubv10027192m.g, Carubv10027217m.g, Carubv10027275m.g, Carubv10027321m.g, Carubv10027434m.g,
Carubv10027499m.g, Carubv10027560m.g, Carubv10027608m.g, Carubv10027609m.g, Carubv10027818m.g, Carubv10027890m.g, Carubv10027911m.g, Carubv10027913m.g, Carubv10027973m.g, Carubv10027996m.g, Carubv10028073m.g, Carubv10028112m.g, Carubv10028197m.g, Carubv10028224m.g, Carubv10028245m.g, Carubv10028266m.g, Carubv10028343m.g, Carubv10028475m.g, Carubv10028528m.g, Carubv10028597m.g, Carubv10028638m.g
